Biosynthesis of unsaturated fatty acids - Algoriphagus sp. NBT04N3
KEGG pathway algo01040
Organism: Algoriphagus sp. NBT04N3 (Prokaryotes > Bacteria > Bacteroidota > Algoriphagus)
Projected from a reference pathway through KEGG orthologs, so not all of it need apply to this organism.
Class: Metabolism > Lipid metabolism

Reactions:
* Palmitoyl-CoA => Hexadecanoic acid. Palmitoyl-CoA + H2O <=> CoA + Hexadecanoic acid (R01274, EC 3.1.2.2, 3.1.2.-). Catalysed by acyl-CoA thioesterase I: GYM62_13405.
* Octadecanoyl-[acyl-carrier protein] => Oleoyl-[acyl-carrier protein]. Octadecanoyl-[acyl-carrier protein] + 2 Reduced ferredoxin + Oxygen + 2 H+ <=> Oleoyl-[acyl-carrier protein] + 2 Oxidized ferredoxin + 2 H2O (R03370, EC 1.14.19.2). Catalysed by acyl-[acyl-carrier protein] desaturase: GYM62_20200.
* Stearoyl-CoA => Oleoyl-CoA. Stearoyl-CoA + 2 Ferrocytochrome b5 + Oxygen + 2 H+ <=> Oleoyl-CoA + 2 Ferricytochrome b5 + 2 H2O (R02222, EC 1.14.19.1). Catalysed by stearoyl-CoA desaturase (Delta-9 desaturase): GYM62_06165.
* Palmitoyl-CoA => Palmitoleoyl-CoA. Palmitoyl-CoA + 2 Ferrocytochrome b5 + Oxygen + 2 H+ <=> Palmitoleoyl-CoA + 2 Ferricytochrome b5 + 2 H2O (R12173, EC 1.14.19.1). Catalysed by stearoyl-CoA desaturase (Delta-9 desaturase): GYM62_06165.
